Phosphatidylethanolamine biosynthesis in Thermomonas carbonis

Class: Phospholipid metabolism. Proteins placed by automatic annotation (unreviewed entries).

Sub-pathway: phosphatidylethanolamine from CDP-diacylglycerol
Step 2 of 2: phosphatidylserine decarboxylase (EC 4.1.1.65). Genes: psd (H9L16_15195, A0A7G9SQ36)
  a 1,2-diacyl-sn-glycero-3-phospho-L-serine + H(+) = a 1,2-diacyl-sn-glycero-3-phosphoethanolamine + CO2 [RHEA:20828]
